A KEGG organism pathway
Organism: Burkholderia thailandensis E254 (Prokaryotes > Bacteria > Betaproteobacteria > Burkholderia)
Derived from the reference map by orthology, which does not show that the pathway is active here.

Reaction sequence 1 (genes listed for only part of it)
(1) D-Glucose 1-phosphate => UDP-glucose. UTP + D-Glucose 1-phosphate <=> Diphosphate + UDP-glucose (R00289, EC 2.7.7.9). Catalysed by UTP--glucose-1-phosphate uridylyltransferase: galU (BTN_2465), galU (BTN_333), galU (BTN_5476).
(2) UDP-glucose => Amylose. UDP-glucose + Amylose <=> UDP + Amylose (R00292, EC 2.4.1.11). Catalysed by glycogen synthase: BTN_5334.
(3) From the substrate of step 1: D-Glucose 1-phosphate => ADP-glucose. Reaction R00948. No gene is listed for this step.
(4) ADP-glucose => Amylose. ADP-glucose + Amylose <=> ADP + Amylose (R02421, EC 2.4.1.21). Catalysed by starch synthase: glgA (BTN_3932).
(5) Amylose <=> Starch (R02110, EC 2.4.1.18). Catalysed by 1,4-alpha-glucan branching enzyme: glgB (BTN_3933).

Reaction sequence 2
(1) Starch => D-Glucose 1-phosphate. Starch + Orthophosphate <=> Amylose + D-Glucose 1-phosphate (R02111, EC 2.4.1.1). Catalysed by glycogen phosphorylase: glgP (BTN_3931); glycogen debranching enzyme: glgX (BTN_3934).
(2) D-Glucose 1-phosphate <=> D-Glucose 6-phosphate (R08639, EC 5.4.2.2). Catalysed by phosphomannomutase / phosphoglucomutase: BTN_225.

Further reactions
D-Glucose 1-phosphate => CDP-glucose. CTP + D-Glucose 1-phosphate <=> Diphosphate + CDP-glucose (R00956, EC 2.7.7.33). Catalysed by glucose-1-phosphate cytidylyltransferase: rfbF (BTN_4390).
D-Glucose => D-Glucose 6-phosphate. ATP + D-Glucose <=> ADP + D-Glucose 6-phosphate (R00299, EC 2.7.1.2). Catalysed by glucokinase: glk (BTN_167).
alpha,alpha-Trehalose => D-Glucose. alpha,alpha-Trehalose + H2O <=> 2 D-Glucose (R00010, EC 3.2.1.28). Catalysed by alpha,alpha-trehalase: BTN_4165.
D-Glucose 6-phosphate <=> D-Fructose 6-phosphate (R00771, EC 5.3.1.9). Catalysed by glucose-6-phosphate isomerase: BTN_2955.
UDP-glucose + D-Glucose 6-phosphate => alpha,alpha'-Trehalose 6-phosphate. UDP-glucose + alpha-D-Glucose 6-phosphate <=> UDP + alpha,alpha'-Trehalose 6-phosphate (R02737, EC 2.4.1.15). Catalysed by trehalose 6-phosphate synthase: otsA (BTN_1911), otsA (BTN_3329).
alpha,alpha'-Trehalose 6-phosphate => alpha,alpha-Trehalose. alpha,alpha'-Trehalose 6-phosphate + H2O <=> alpha,alpha-Trehalose + Orthophosphate (R02778, EC 3.1.3.12). Catalysed by trehalose 6-phosphate phosphatase: otsB (BTN_3330).
Cellobiose => D-Glucose. Cellobiose + H2O <=> 2 D-Glucose (R00306, EC 3.2.1.21). Catalysed by beta-glucosidase: BTN_5498.
Cellodextrin => Cellobiose + D-Glucose. Cellodextrin + (n-2) H2O <=> (n-2) D-Glucose + Cellobiose (R02887, EC 3.2.1.21). Catalysed by beta-glucosidase: BTN_5498.
Starch => D-Glucose. Starch + H2O <=> D-Glucose + Starch (R01790, EC 3.2.1.3). Catalysed by glucoamylase: cga (BTN_5002).
Dextrin => D-Glucose. Dextrin + H2O <=> D-Glucose + Dextrin (R01791, EC 3.2.1.3). Catalysed by glucoamylase: cga.
D-Fructose => D-Fructose 6-phosphate. ATP + D-Fructose <=> ADP + D-Fructose 6-phosphate (R00760, EC 2.7.1.4). Catalysed by fructokinase: BTN_1312, BTN_1701.
Sucrose => Levan + D-Glucose. D-Glucose + Levan <=> Sucrose + Levan (R05140, EC 2.4.1.10). Catalysed by levansucrase: lsdA (BTN_4281).
UDP-glucose => Cellulose. UDP-glucose + Cellulose <=> UDP + Cellulose (R02889, EC 2.4.1.12). Catalysed by cellulose synthase (UDP-forming): bcsA (BTN_5568).
beta-D-Glucoside => D-Glucose. beta-D-Glucoside + H2O <=> D-Glucose + ROH (R03527, EC 3.2.1.21). Catalysed by beta-glucosidase: BTN_5498.

Name of this pathway: Starch and sucrose metabolism - Burkholderia thailandensis E254
KEGG pathway bthe00500
Class: Metabolism > Carbohydrate metabolism

Modules complete in this genome
Glycogen biosynthesis, glucose-1P => glycogen/starch (M00854)
